Biosynthesis of various other secondary metabolites - Pendulispora rubella
KEGG pathway prue00997
Organism: Pendulispora rubella (Prokaryotes > Bacteria > Myxococcota > Pendulispora)
Derived from the reference map by orthology, which does not show that the pathway is active here.
Class: Metabolism > Biosynthesis of other secondary metabolites

Paerucumarin biosynthesis, tyrosine => paerucumarin (module M01068, partly present)
(1) L-Tyrosine => (2S)-3-(4-Hydroxyphenyl)-2-isocyanopropanoate. L-Tyrosine + D-Ribulose 5-phosphate <=> (2S)-3-(4-Hydroxyphenyl)-2-isocyanopropanoate + Hydroxyacetone + Formaldehyde + Orthophosphate + H2O (R12150, EC 4.1.99.24). Catalysed by L-tyrosine isonitrile synthase: LVJ94_49940, LVJ94_50965.
(2) (2S)-3-(4-Hydroxyphenyl)-2-isocyanopropanoate => (2E)-3-(4-Hydroxyphenyl)-2-isocyanoprop-2-enoate. (2S)-3-(4-Hydroxyphenyl)-2-isocyanopropanoate + 2-Oxoglutarate + Oxygen <=> (2E)-3-(4-Hydroxyphenyl)-2-isocyanoprop-2-enoate + Succinate + CO2 + H2O (R12081, EC 1.14.20.9). Catalysed by L-tyrosine isonitrile desaturase/decarboxylase: LVJ94_50970.
(3) (2E)-3-(4-Hydroxyphenyl)-2-isocyanoprop-2-enoate <=> Paerucumarin (R12884). Catalysed by paerucumarin biosynthesis protein PvcC: LVJ94_50975.

Further reactions
Dimethylallyl diphosphate + Isopentenyl diphosphate <=> Diphosphate + Geranyl diphosphate (R01658, EC 2.5.1.1). Catalysed by geranylgeranyl diphosphate synthase, type I: LVJ94_01765, LVJ94_20030, LVJ94_20920, LVJ94_29315.
Geranyl diphosphate + Isopentenyl diphosphate <=> Diphosphate + trans,trans-Farnesyl diphosphate (R02003, EC 2.5.1.10). Catalysed by geranylgeranyl diphosphate synthase, type I: LVJ94_01765, LVJ94_20030, LVJ94_20920, LVJ94_29315.
trans,trans-Farnesyl diphosphate + Isopentenyl diphosphate <=> Diphosphate + Geranylgeranyl diphosphate (R02061, EC 2.5.1.29). Catalysed by geranylgeranyl diphosphate synthase, type I: LVJ94_01765, LVJ94_20030, LVJ94_20920, LVJ94_29315.
O-Phospho-L-serine => N-[(2S)-2-Amino-2-carboxyethyl]-L-glutamate. O-Phospho-L-serine + L-Glutamate <=> N-[(2S)-2-Amino-2-carboxyethyl]-L-glutamate + Orthophosphate (R11705, EC 2.5.1.140). Catalysed by N-(2-amino-2-carboxyethyl)-L-glutamate synthase: sbnA (LVJ94_01555), sbnA (LVJ94_05685), sbnA (LVJ94_21260), sbnA (LVJ94_32480).

Other genes on the map
LVJ94_32485
